Galactose metabolism in Synechococcus elongatus PCC 6301

Class: Carbohydrate metabolism. Proteins placed by automatic annotation (unreviewed entries).

Member: UDP-glucose 4-epimerase (EC 5.1.3.2). Genes: galE (syc1193_c, A0A0H3K8R3)
  UDP-alpha-D-glucose = UDP-alpha-D-galactose [RHEA:22168]
